One subsystem of Gut microbiome atlas model msp_1600, a genome-scale metabolic model of unclassified Porphyromonas (metagenomic species pangenome msp_1600): 7 reactions.
The model file names no subsystems; reactions are grouped by the subsystem or pathway that their identifiers have in BiGG, VMH, KEGG or MetaCyc, so a group may be only a fragment of its pathway.

reaction | equation | compartment | EC | gene rule | PMID
Nalpha-(beta-alanyl)-L-histidine hydrolase | H2O + Carnosine <-> beta-Alanine + L-Histidine | cytosol | 3.4.13.3, 3.4.13.20 | - | -
L-Histidine ammonia-lyase | L-Histidine <-> NH3 + Urocanate | cytosol | 4.3.1.3 | - | -
4-imidazolone-5-propanoate amidohydrolase | H2O + 4-Imidazolone-5-propanoate -> N-Formimino-L-glutamate | cytosol | 3.5.2.7 | - | -
5-Formiminotetrahydrofolate:L-glutamate N-formiminotransferase | L-Glutamate + 5-Formiminotetrahydrofolate <-> Tetrahydrofolate + N-Formimino-L-glutamate | cytosol | 2.1.2.5 | - | -
4,5-Dihydro-4-oxo-5-imidazolepropanoate hydro-lyase | 4-Imidazolone-5-propanoate -> H2O + Urocanate | cytosol | 4.2.1.49 | - | -
L-Histidinol-phosphate phosphohydrolase | H2O + L-histidinol-phosphate -> Phosphate + H+ + L-Histidinol | cytosol | 3.1.3.15 | - | -
5-Amino-2-oxopentanoate:2-oxoglutarate aminotransferase | 2-Oxoglutarate + L-histidinol-phosphate <-> L-Glutamate + imidazole acetol-phosphate | cytosol | 2.6.1.9 | - | -

Subsystem: Histidine metabolism